Pyridoxal 5'-phosphate salvage in Allopusillimonas soli

Class: Cofactor metabolism. Proteins placed by automatic annotation (unreviewed entries).

Sub-pathway: pyridoxal 5'-phosphate from pyridoxine 5'-phosphate
Step 1 of 1: pyridoxal 5'-phosphate synthase (EC 1.4.3.5). Genes: pdxH (H0A68_02240, A0A853F782)
  pyridoxine 5'-phosphate + O2 = pyridoxal 5'-phosphate + H2O2 [RHEA:15149]
  pyridoxamine 5'-phosphate + O2 + H2O = pyridoxal 5'-phosphate + H2O2 + NH4(+) [RHEA:15817]
